Organism: Oropetium thomaeum
Source: MapMan bin assignment (PLAZA 5.0)

Genes assigned to this bin (1):
- Ot_Chr2_g16055

MapMan bin: DNA damage response > DNA damage sensing and signalling > DNA damage response regulator (SOG1)
Identifier: 14.1.2
Parent bin: DNA damage response > DNA damage sensing and signalling
